Organism: Lupinus albus
Source: MapMan bin assignment (PLAZA 5.0)

Genes assigned to this bin (1):
- Lalb_Chr04g0257991

MapMan bin: Clade-specific metabolism > Brassicaceae > glucosinolate biosynthesis > secondary modifications > benzoyl-CoA ligase (BZO1)
Identifier: 30.1.1.10.5
Parent bin: Clade-specific metabolism > Brassicaceae > glucosinolate biosynthesis > secondary modifications
